CTP biosynthesis via de novo pathway in Dendrothele bispora CBS 962.96

Class: Pyrimidine metabolism. Proteins placed by automatic annotation (unreviewed entries).

Sub-pathway: CTP from UDP
Step 2 of 2: CTP synthase (glutamine hydrolyzing) (EC 6.3.4.2). Genes: K435DRAFT_643916 (A0A4S8MV26)
  UTP + L-glutamine + ATP + H2O = CTP + L-glutamate + ADP + phosphate + 2 H(+) [RHEA:26426]
